Hydrogen sulfide biosynthesis in Defluviitoga tunisiensis

Class: Sulfur metabolism. Proteins placed by automatic annotation (unreviewed entries).

Sub-pathway: sulfite from sulfate
Step 1 of 3: sulfate adenylyltransferase (EC 2.7.7.4). Genes: sat (DTL3_1219, A0A0C7P2H9)
  sulfate + ATP + H(+) = adenosine 5'-phosphosulfate + diphosphate [RHEA:18133]
Step 2 of 3: adenylyl-sulfate kinase (EC 2.7.1.25). Genes: cysC (DTL3_1246, A0A0C7P3T5)
  adenosine 5'-phosphosulfate + ATP = 3'-phosphoadenylyl sulfate + ADP + H(+) [RHEA:24152]
